A6K9F8
Organism: Rattus norvegicus (translated from human by orthology)
Evidence: text mining, prediction, high-throughput screens or automatic expansion of pathway diagrams; not curated as such by hand
Identifier: A6K9F8

Text-mined or predicted regulation:
- Transcription factors without a cited paper, each regulates transcription of A6K9F8: A0A0A0MY02, Bmal1, Eomes, Fosl1, Hnf1b, Lyl1, Nfkb1, Nfkb2, Pax8, Pou4f2, Relb, Tcf12 [ReMap, DoRothEA confidence D]; A0A8I5ZMQ8, Egr1, Esr1, Foxa1, Hnf4a, Tfap2c, Tp53 [PAZAR, DoRothEA confidence D]; A0A8I5ZMT2 [ARACNe-GTEx, ReMap, DoRothEA confidence C]; Clock, Meis1 [HOCOMOCO, ReMap, DoRothEA confidence C]; Ets1, Tal1 [ARACNe-GTEx, PAZAR, ReMap, DoRothEA confidence B]; Fos [PAZAR, ReMap, DoRothEA confidence B]; Gata2 [ARACNe-GTEx, PAZAR, DoRothEA confidence D]; Gata3 [JASPAR, PAZAR, DoRothEA confidence C]